RNA polymerase in Candidatus Methylomirabilis oxyfera

Genome GCA_000091165.1 (Other_Bacteria); 8 of 16 orthologous groups present.

- RpoA, DNA-directed RNA polymerase, alpha subunit/40 kD subunit (COG0202): DAMO_0566 (CBE67642.1, 342 aa)
- RpoB, DNA-directed RNA polymerase, beta subunit/140 kD subunit (COG0085): DAMO_0532 (CBE67608.1, 1338 aa)
- RpoC, DNA-directed RNA polymerase, beta' subunit/160 kD subunit (COG0086): DAMO_0533 (CBE67609.1, 1365 aa)
- RpoD, DNA-directed RNA polymerase, sigma subunit (sigma70/sigma32) (COG0568): DAMO_2066 (CBE69116.1, 286 aa), DAMO_2755 (CBE69828.1, 654 aa)
- RpoE, DNA-directed RNA polymerase specialized sigma subunit, sigma24 family (COG1595): DAMO_1923 (CBE68973.1, 183 aa), DAMO_2841 (CBE69914.1, 183 aa), DAMO_3159 (CBE70232.1, 219 aa)
- RpoN, DNA-directed RNA polymerase specialized sigma subunit, sigma54 homolog (COG1508): DAMO_1190 (CBE68250.1, 474 aa)
- RpoZ, DNA-directed RNA polymerase, subunit K/omega (COG1758): DAMO_2577 (CBE69650.1, 148 aa)
- FliA, DNA-directed RNA polymerase specialized sigma subunit (COG1191): DAMO_1732 (CBE68790.1, 459 aa)
Not found in this genome: RpoE (COG3343), RpoEps (COG5503), RpoF (COG1460), RPB5 (COG2012), RPB7 (COG1095), RPB9 (COG1594), RPB11 (COG1761), RPC10 (COG1996)
